# Vesicle trafficking > ER export trafficking > protein cargo receptor activities > membrane protein cargo receptor (CNIH)

Organism: Petunia axillaris
Source: MapMan bin assignment (PLAZA 5.0)

Genes assigned to this bin (4):
Peaxi162Scf00959g00317, Peaxi162Scf00102g01229, Peaxi162Scf00051g00212, Peaxi162Scf00285g00224

Identifier: 22.1.2.2
Parent bin: Vesicle trafficking > ER export trafficking > protein cargo receptor activities
